Organism: Danio rerio

Receptors in cell-cell communication lists:
1. [this ligand]: listed by ConnectomeDB2025; inferred from the human pair; PMID 17982057

Ligand: mcamb